Organism: Oropetium thomaeum
Source: MapMan bin assignment (PLAZA 5.0)

Genes assigned to this bin (9):
Ot_Chr1_g04382, Ot_Chr1_g21608, Ot_Chr1_gn31565, Ot_Chr2_gn32088, Ot_Chr2_gn32542, Ot_Chr5_g05267, Ot_Chr6_g12229, Ot_Chr6_g20865, Ot_Chr9_g14563

MapMan bin: Cytoskeleton organisation > microtubular network > Kinesin microtubule-based motor protein activities > motor protein (Kinesin-7)
Identifier: 20.1.3.6
Parent bin: Cytoskeleton organisation > microtubular network > Kinesin microtubule-based motor protein activities
